# Neisseria meningitidis M07162

Carbohydrate-active enzymes of this genome, by CAZy family (locus or protein name [GenBank protein]).
Taxonomy ID: 487
Lineage: cellular organisms; Bacteria; Pseudomonadati; Pseudomonadota; Betaproteobacteria; Neisseriales; Neisseriaceae; Neisseria
Glycoside Hydrolases (GH) in 9 proteins; GlycosylTransferases (GT) in 24 proteins; Carbohydrate Esterases (CE) in 1 proteins; Carbohydrate-Binding Modules (CBM) in 3 proteins

GH3
  A6L21_02095 [ANX16872.1]
GH23
  A6L21_06995 [ANX17705.1]
  A6L21_09720 [ANX18160.1]
GH23+CBM50+CBM50
  A6L21_06090 [ANX17548.1]
GH65
  A6L21_09035 [ANX18046.1]
GH102
  A6L21_11045 [ANX18378.1]
GH103
  A6L21_06010 [ANX17532.1]
GH108
  A6L21_04805 [ANX17331.1]
GHnc
  A6L21_01010 [ANX16684.1]
GT2
  A6L21_05745 (fragment) [ANX17489.1]
  A6L21_05740 (fragment) [ANX17488.1]
  A6L21_09610 [ANX18140.1]
  A6L21_08265 [ANX17907.1]
GT4
  A6L21_10215 [ANX18243.1]
  A6L21_08270 [ANX17908.1]
  A6L21_01730 [ANX16808.1]
  A6L21_03725 (fragment) [ANX18495.1]
  A6L21_00750 [ANX18443.1]
GT4+GT97
  A6L21_11280 [ANX18416.1]
GT9
  A6L21_07325 [ANX17760.1]
  A6L21_10875 [ANX18350.1]
GT19
  A6L21_00605 [ANX16615.1]
GT25
  A6L21_09605 [ANX18139.1]
  A6L21_09595 [ANX18137.1]
GT28
  A6L21_08855 [ANX18014.1]
GT30
  A6L21_10970 [ANX18366.1]
GT51
  A6L21_09200 [ANX18075.1]
  A6L21_01795 [ANX16821.1]
GT52
  A6L21_04260 [ANX17241.1]
GT104
  A6L21_04345 [ANX17255.1]
GT107+GT107
  A6L21_11355 (fragment) [ANX18612.1]
GT119
  A6L21_08860 [ANX18577.1]
CE11
  A6L21_10995 [ANX18370.1]
CBM50
  A6L21_00125 [ANX16530.1]
CBM50+CBM50
  A6L21_07105 [ANX17723.1]